# RNA processing > RNA modification > N6-threonylcarbamoylation

Organism: Ananas comosus
Source: MapMan bin assignment (PLAZA 5.0)

RNA processing > RNA modification > N6-threonylcarbamoylation > threonylcarbamoyl-AMP synthase (SUA5) (2):
Aco004605, LOC109719249

RNA processing > RNA modification > N6-threonylcarbamoylation > KEOPS/EKC threonylcarbamoyl-AMP synthase complex (4):
Aco022955, LOC109709867, Aco015182, Aco004258

RNA processing > RNA modification > N6-threonylcarbamoylation > mitochondrial tRNA threonylcarbamoyl transferase (1):
Aco015727

RNA processing > RNA modification > N6-threonylcarbamoylation > tRNA adenine-N6-methyltransferase (1):
- Aco012113

Identifier: 16.5.2
Parent bin: RNA processing > RNA modification
Child terms with annotated genes: RNA processing > RNA modification > N6-threonylcarbamoylation > threonylcarbamoyl-AMP synthase (SUA5) (2); RNA processing > RNA modification > N6-threonylcarbamoylation > KEOPS/EKC threonylcarbamoyl-AMP synthase complex (4); RNA processing > RNA modification > N6-threonylcarbamoylation > mitochondrial tRNA threonylcarbamoyl transferase (1); RNA processing > RNA modification > N6-threonylcarbamoylation > tRNA adenine-N6-methyltransferase (1)
